Organism: Mycobacterium tuberculosis H37Rv. Proteins placed by automatic annotation (unreviewed entries).

Sub-pathway: 2-hydroxy-3-oxobutyl phosphate from D-ribulose 5-phosphate
Step 1 of 1: 3,4-dihydroxy-2-butanone-4-phosphate synthase (EC 4.1.99.12). Genes: ribA1 (Rv1940, L7N669)
  D-ribulose 5-phosphate = (2S)-2-hydroxy-3-oxobutyl phosphate + formate + H(+) [RHEA:18457]

Pathway: riboflavin biosynthesis (cofactor biosynthesis) in Mycobacterium tuberculosis H37Rv.
